L-proline degradation into L-glutamate in Komagataeibacter saccharivorans

Class: Amino-acid degradation. Proteins placed by automatic annotation (unreviewed entries).

Sub-pathway: L-glutamate from L-proline
Step 2 of 2: L-glutamate gamma-semialdehyde dehydrogenase (EC 1.2.1.88); proline dehydrogenase (EC 1.5.5.2). Genes: putA (CD178_00219, A0A347W853)
  L-glutamate 5-semialdehyde + NAD(+) + H2O = L-glutamate + NADH + 2 H(+) [RHEA:30235]
  L-proline + a quinone = (S)-1-pyrroline-5-carboxylate + a quinol + H(+) [RHEA:23784]
